One subsystem of Gut microbiome atlas model msp_0723, a genome-scale metabolic model of unclassified Clostridiales 5 (metagenomic species pangenome msp_0723): 7 reactions.
The model file names no subsystems; reactions are grouped by the subsystem or pathway that their identifiers have in BiGG, VMH, KEGG or MetaCyc, so a group may be only a fragment of its pathway.

reaction | equation | compartment | EC | gene rule | PMID
L-Asparagine hydro-lyase | L-Asparagine → H2O + L-3-Cyanoalanine | cytosol | 4.2.1.65 | - | -
3-Cyano-L-alanine aminohydrolase | 2 H2O + L-3-Cyanoalanine ⇌ NH3 + L-Aspartate | cytosol | 3.5.5.4 | - | -
gamma-Amino-gamma-cyanobutanoate aminohydrolase | NH3 + L-Glutamate → 2 H2O + H+ + 4-Amino-4-cyanobutanoic acid | cytosol | 3.5.5.1 | - | -
amygdalin beta-glucosidase | H2O + (R)-Amygdalin → D-Glucose + (R)-Prunasin | cytosol | 3.2.1.117 | - | -
(R)-Prunasin beta-D-glucohydrolase | H2O + (R)-Prunasin → D-Glucose + Mandelonitrile | cytosol | 3.2.1.118 | - | -
alpha-Aminopropiononitrile aminohydrolase | NH3 + Alanine → 2 H2O + H+ + alpha-Aminopropiononitrile | cytosol | 3.5.5.1 | - | -
nitrilase | NH3 + L-Alanine → 2 H2O + H+ + alpha-Aminopropiononitrile | cytosol | 3.5.5.1 | - | -

Subsystem: Cyanoamino acid metabolism